# Solute transport > primary active transport > V-type ATPase complex

Organism: Eragrostis curvula
Source: MapMan bin assignment (PLAZA 5.0)

Solute transport > primary active transport > V-type ATPase complex > membrane V0 subcomplex (15):
EJB05_29206, EJB05_16122, EJB05_46562, EJB05_02486, EJB05_46529, EJB05_34486, EJB05_18916, EJB05_16381, EJB05_21342, EJB05_18656, EJB05_07333, EJB05_21360, EJB05_51144, EJB05_18856, EJB05_02440

Solute transport > primary active transport > V-type ATPase complex > peripheral V1 subcomplex (24):
EJB05_00455, EJB05_04470, EJB05_09420, EJB05_11943, EJB05_13534, EJB05_13597, EJB05_16093, EJB05_16102, EJB05_17580, EJB05_17613, EJB05_19137, EJB05_24557, EJB05_24899, EJB05_32665, EJB05_33996, EJB05_36161, EJB05_39414, EJB05_41313, EJB05_41840, EJB05_52610, EJB05_54122, EJB05_55191, EJB05_55669, EJB05_55843

Solute transport > primary active transport > V-type ATPase complex > assembly factor (VMA21) (1):
EJB05_39322

Identifier: 24.1.1
Parent bin: Solute transport > primary active transport
Child terms with annotated genes: Solute transport > primary active transport > V-type ATPase complex > membrane V0 subcomplex (15); Solute transport > primary active transport > V-type ATPase complex > peripheral V1 subcomplex (24); Solute transport > primary active transport > V-type ATPase complex > assembly factor (VMA21) (1)
